Ubiquitin-dependent degradation of Cyclin D

Organism: Gallus gallus
Source: Reactome R-GGA-75815; GO: proteasome-mediated ubiquitin-dependent protein catabolic process (GO:0043161)

Inferred computationally, by protein orthology, from the curated human pathway; names of forms and residue numbers follow that pathway's proteins.

Evidence (PubMed): 9136925

Part of: S Phase

Steps (the source gives no order):

Step 1: Proteasome mediated degradation of Cyclin D1
multi-ubiquitinated phospho-(T286) Cyclin D1 => 3 ubiquitin
Compartment: cytosol
Catalysed by: 26S proteasome, endopeptidase activity
Where:
  multi-ubiquitinated phospho-(T286) Cyclin D1 = complex of 3 ubiquitin, phospho-CCND1
  ubiquitin = any of UBA52(1-76), ubiquitin (RPS27A), RPS27A(1-76)
  phospho-CCND1: with O-phospho-L-threonine at 286
  26S proteasome = complex of 19S regulatory particle, 20S core particle
  19S regulatory particle = complex of 19S RP base, 19S RP lid
  19S RP base = complex of PSMC4:PSMC5, PSMC3:PSMC6, PSMD1, PSMC2:PSMC1:PSMD2, ADRM1
  PSMC4:PSMC5 = complex of Ghost homologue of PSMC4, PSMC5
  PSMC3:PSMC6 = complex of PSMC3, PSMC6
  PSMC2:PSMC1:PSMD2 = complex of PSMC2:PSMC1, PSMD2
  PSMC2:PSMC1 = complex of PSMC2 (RCJMB04_2j13), PSMC1
  19S RP lid = complex of 19S RP lid particle 2, PSMD8
  19S RP lid particle 2 = complex of 19S RP Lid Module 1, 19S RP lid particle 3
  19S RP Lid Module 1 = complex of PSMD7:PSMD12:PSMD13:PSMD14, PSMD11
  PSMD7:PSMD12:PSMD13:PSMD14 = complex of PSMD7, PSMD12, PSMD13, PSMD14
  19S RP lid particle 3 = complex of PSMD3, Ghost homologue of SEM1, PSMD6
  20S core particle = complex of 2 20S CP outer ring, 2 20S CP inner ring
  20S CP outer ring = complex of PSMA7, PSMA2, PSMA3 (RCJMB04_6b22), PSMA6, PSMA5, PSMA1, Ghost homologue of PSMA4
  20S CP inner ring = complex of Ghost homologue of PSMB3, PSMB1, cpsmb7, Ghost homologue of PSMB6, Ghost homologue of PSMB5, Ghost homologue of PSMB2, PSMB4
Evidence (PubMed): 15735756

Step 2: Relocalization of nuclearly localized Cyclin D1 to the cytoplasm
phospho-CCND1 [nucleoplasm] => phospho-CCND1 [cytosol]
Evidence (PubMed): 9372967

Participating genes (28): ADRM1, CCND1, PSMA1, PSMA2, PSMA5, PSMA6, PSMA7, PSMB1, PSMB4, PSMC1, PSMC3, PSMC5, PSMC6, PSMD1, PSMD11, PSMD12, PSMD13, PSMD14, PSMD2, PSMD3, PSMD6, PSMD7, PSMD8, RCJMB04_2j13, RCJMB04_6b22, RPS27A, UBA52, cpsmb7